Amino sugar and nucleotide sugar metabolism - Methanosarcina acetivorans
KEGG pathway mac00520
Organism: Methanosarcina acetivorans (Prokaryotes > Archaea > Methanobacteriota > Methanosarcina)
Projected from a reference pathway through KEGG orthologs, so not all of it need apply to this organism.
Class: Metabolism > Glycan biosynthesis and metabolism

UDP-GlcNAc biosynthesis, prokaryotes, Fru-6P => UDP-GlcNAc (module M00909, complete in this genome):
Step 1: D-Fructose 6-phosphate => D-Glucosamine 6-phosphate. L-Glutamine + D-Fructose 6-phosphate <=> L-Glutamate + D-Glucosamine 6-phosphate (R00768, EC 2.6.1.16). Catalysed by glutamine---fructose-6-phosphate transaminase (isomerizing): glmS (MA_3023).
Step 2: D-Glucosamine 6-phosphate <=> alpha-D-Glucosamine 1-phosphate. alpha-D-Glucosamine 1-phosphate <=> D-Glucosamine 6-phosphate (R02060, EC 5.4.2.10). Catalysed by phosphoglucosamine mutase: pmmB (MA_3024).
Step 3: alpha-D-Glucosamine 1-phosphate => N-Acetyl-alpha-D-glucosamine 1-phosphate. Acetyl-CoA + alpha-D-Glucosamine 1-phosphate <=> CoA + N-Acetyl-alpha-D-glucosamine 1-phosphate (R05332, EC 2.3.1.157). Catalysed by UDP-N-acetylglucosamine diphosphorylase / glucose-1-phosphate thymidylyltransferase / UDP-N-acetylgalactosamine diphosphorylase / glucosamine-1-phosphate N-acetyltransferase / galactosamine-1-phosphate N-acetyltransferase: rfbA (MA_3025).
Step 4: N-Acetyl-alpha-D-glucosamine 1-phosphate => UDP-N-acetyl-alpha-D-glucosamine. UTP + N-Acetyl-alpha-D-glucosamine 1-phosphate <=> Diphosphate + UDP-N-acetyl-alpha-D-glucosamine (R00416, EC 2.7.7.23). Catalysed by UDP-N-acetylglucosamine diphosphorylase / glucose-1-phosphate thymidylyltransferase / UDP-N-acetylgalactosamine diphosphorylase / glucosamine-1-phosphate N-acetyltransferase / galactosamine-1-phosphate N-acetyltransferase: rfbA.

GDP-Man biosynthesis, Fru-6P => GDP-Man (module M01000, complete in this genome):
Step 1: D-Fructose 6-phosphate <=> D-Mannose 6-phosphate. D-Mannose 6-phosphate <=> D-Fructose 6-phosphate (R00772, EC 5.3.1.8). Catalysed by mannose-1-phosphate guanylyltransferase / mannose-6-phosphate isomerase: rfbM (MA_3781).
Step 2: D-Mannose 6-phosphate <=> D-Mannose 1-phosphate (R01818, EC 5.4.2.8). Catalysed by phosphomannomutase / phosphoglucomutase: MA_0241, pmm (MA_2665).
Step 3: D-Mannose 1-phosphate <=> GDP-mannose. GTP + D-Mannose 1-phosphate <=> Diphosphate + GDP-mannose (R00885, EC 2.7.7.13). Catalysed by mannose-1-phosphate guanylyltransferase: rfbM (MA_3140); mannose-1-phosphate guanylyltransferase / mannose-6-phosphate isomerase: rfbM.

UDP-GalNAc biosynthesis, Fru-6P => UDP-GalNAc (module M01002, partly present):
Step 1: D-Fructose 6-phosphate => D-Glucosamine 6-phosphate. Reaction R00768 (glmS), as in step 1 of module M00909.
Step 2: D-Glucosamine 6-phosphate <=> D-Galactosamine 6-phosphate. Reaction R12220. No gene is listed for this step.
Step 3: D-Galactosamine 6-phosphate <=> alpha-D-Galactosamine 1-phosphate. Reaction R12221. No gene is listed for this step.
Step 4: alpha-D-Galactosamine 1-phosphate => N-Acetyl-alpha-D-galactosamine 1-phosphate. Acetyl-CoA + alpha-D-Galactosamine 1-phosphate <=> CoA + N-Acetyl-alpha-D-galactosamine 1-phosphate (R12242, EC 2.3.1.276). Catalysed by UDP-N-acetylglucosamine diphosphorylase / glucose-1-phosphate thymidylyltransferase / UDP-N-acetylgalactosamine diphosphorylase / glucosamine-1-phosphate N-acetyltransferase / galactosamine-1-phosphate N-acetyltransferase: rfbA.
Step 5: N-Acetyl-alpha-D-galactosamine 1-phosphate <=> UDP-N-acetyl-D-galactosamine. UTP + N-Acetyl-alpha-D-galactosamine 1-phosphate <=> Diphosphate + UDP-N-acetyl-D-galactosamine (R10183, EC 2.7.7.83). Catalysed by UDP-N-acetylglucosamine diphosphorylase / glucose-1-phosphate thymidylyltransferase / UDP-N-acetylgalactosamine diphosphorylase / glucosamine-1-phosphate N-acetyltransferase / galactosamine-1-phosphate N-acetyltransferase: rfbA.

UDP-Glc biosynthesis, Glc => UDP-Glc (module M00549, partly present):
Step 1: alpha-D-Glucose => alpha-D-Glucose 6-phosphate. Reaction R01786 or R02189. No gene is listed for this step.
Step 2: alpha-D-Glucose 6-phosphate <=> D-Glucose 1-phosphate. D-Glucose 1-phosphate <=> alpha-D-Glucose 6-phosphate (R00959, EC 5.4.2.2). Catalysed by phosphomannomutase / phosphoglucomutase: MA_0241, pmm.
Step 3: D-Glucose 1-phosphate <=> UDP-glucose. UTP + D-Glucose 1-phosphate <=> Diphosphate + UDP-glucose (R00289, EC 2.7.7.9). Catalysed by UTP--glucose-1-phosphate uridylyltransferase: MA_4459.

Further reactions:
  UDP-glucose => UDP-glucuronate. UDP-glucose + H2O + 2 NAD+ <=> UDP-glucuronate + 2 NADH + 2 H+ (R00286, EC 1.1.1.22). Catalysed by UDPglucose 6-dehydrogenase: MA_4457.
  alpha-D-Galactose 1-phosphate <=> UDP-alpha-D-galactose. UDP-glucose + alpha-D-Galactose 1-phosphate <=> D-Glucose 1-phosphate + UDP-alpha-D-galactose (R00955, EC 2.7.7.12). Catalysed by UDPglucose--hexose-1-phosphate uridylyltransferase: MA_3680.
  UDP-glucose <=> UDP-alpha-D-galactose (R00291, EC 5.1.3.2). Catalysed by UDP-glucose 4-epimerase: MA_4460.
  alpha-D-Glucose 6-phosphate <=> beta-D-Fructose 6-phosphate (R02740, EC 5.3.1.9). Catalysed by glucose-6-phosphate isomerase, archaeal: MA_0821.
  alpha-D-Glucose 6-phosphate <=> D-Fructose 6-phosphate (R13199, EC 5.3.1.9). Catalysed by glucose-6-phosphate isomerase, archaeal: MA_0821.
  D-Glucose 1-phosphate => dTDP-glucose. dTTP + D-Glucose 1-phosphate <=> Diphosphate + dTDP-glucose (R02328, EC 2.7.7.24). Catalysed by glucose-1-phosphate thymidylyltransferase: rbfA (MA_2183), rfbA (MA_3022), rfbA (MA_3777); UDP-N-acetylglucosamine diphosphorylase / glucose-1-phosphate thymidylyltransferase / UDP-N-acetylgalactosamine diphosphorylase / glucosamine-1-phosphate N-acetyltransferase / galactosamine-1-phosphate N-acetyltransferase: rfbA.
  D-Fructose => D-Fructose 6-phosphate. ATP + D-Fructose <=> ADP + D-Fructose 6-phosphate (R00760, EC 2.7.1.4). Catalysed by fructokinase: MA_1840.

Modules complete in this genome:
  UDP-GlcNAc biosynthesis, prokaryotes, Fru-6P => UDP-GlcNAc (M00909)
  GDP-Man biosynthesis, Fru-6P => GDP-Man (M01000)
